Pyrroloquinoline quinone biosynthesis in Pseudomonas bharatica CSV86

Class: Cofactor biosynthesis. Proteins placed by automatic annotation (unreviewed entries).

Member: pyrroloquinoline-quinone synthase (EC 1.3.3.11). Genes: pqqC (CSV86_028480, L1LVH8)
  6-(2-amino-2-carboxyethyl)-7,8-dioxo-1,2,3,4,7,8-hexahydroquinoline-2,4-dicarboxylate + 3 O2 = pyrroloquinoline quinone + 2 H2O2 + 2 H2O + H(+) [RHEA:10692]
Member: PqqA peptide cyclase (EC 1.21.98.4). Genes: pqqE (CSV86_028470, A0A7K4EMC9)
  [PQQ precursor protein] + S-adenosyl-L-methionine = E-Y cross-linked-[PQQ precursor protein] + 5'-deoxyadenosine + L-methionine + H(+) [RHEA:56836]
Other members. Genes: pqqB (CSV86_028485, L1LVF4), pqqF (CSV86_028495, L1LVX3), pqqA (CSV86_028490, L1LWC1), pqqA (CSV86_006310, L1M807)
